# Fructose and mannose metabolism - Methylomonas paludis
KEGG pathway mpad00051
Organism: Methylomonas paludis (Prokaryotes > Bacteria > other Gammaproteobacteria > Methylomonas)
The steps and any description are KEGG's general ones. This genome's genes are matched to them by orthology.
Class: Metabolism > Carbohydrate metabolism

[GDP-Man biosynthesis, Fru-6P => GDP-Man (module M01000, complete in this genome)]
Step 1: D-Fructose 6-phosphate <=> D-Mannose 6-phosphate. D-Mannose 6-phosphate <=> D-Fructose 6-phosphate (R00772, EC 5.3.1.8). Catalysed by mannose-1-phosphate guanylyltransferase / mannose-6-phosphate isomerase: KEF85_09255.
Step 2: D-Mannose 6-phosphate <=> D-Mannose 1-phosphate (R01818, EC 5.4.2.8). Catalysed by phosphomannomutase: KEF85_15425.
Step 3: D-Mannose 1-phosphate => GDP-mannose. GTP + D-Mannose 1-phosphate <=> Diphosphate + GDP-mannose (R00885, EC 2.7.7.13). Catalysed by mannose-1-phosphate guanylyltransferase / mannose-6-phosphate isomerase: KEF85_09255.

[GDP-L-Fuc biosynthesis, GDP-Man => GDP-L-Fuc (module M01016, complete in this genome)]
Step 1: GDP-mannose => GDP-4-dehydro-6-deoxy-D-mannose. GDP-mannose <=> GDP-4-dehydro-6-deoxy-D-mannose + H2O (R00888, EC 4.2.1.47). Catalysed by GDPmannose 4,6-dehydratase: gmd (KEF85_00515), gmd (KEF85_11845).
Step 2: GDP-4-dehydro-6-deoxy-D-mannose => GDP-L-fucose. GDP-L-fucose + NADP+ <=> GDP-4-dehydro-6-deoxy-D-mannose + NADPH + H+ (R05692, EC 1.1.1.271). Catalysed by GDP-L-fucose synthase: KEF85_00510.

[Further reactions]
- D-Fructose => D-Fructose 6-phosphate. ATP + D-Fructose <=> ADP + D-Fructose 6-phosphate (R00760, EC 2.7.1.4). Catalysed by fructokinase: KEF85_09270.
- D-Fructose 1,6-bisphosphate => D-Fructose 6-phosphate. D-Fructose 1,6-bisphosphate + H2O <=> D-Fructose 6-phosphate + Orthophosphate (R00762, EC 3.1.3.11). Catalysed by fructose-1,6-bisphosphatase I: KEF85_06670.
- D-Fructose 6-phosphate <=> D-Fructose 1,6-bisphosphate. Diphosphate + D-Fructose 6-phosphate <=> Orthophosphate + D-Fructose 1,6-bisphosphate (R00764, EC 2.7.1.90). Catalysed by diphosphate-dependent phosphofructokinase: KEF85_02765.
- D-Fructose 1,6-bisphosphate <=> D-Glyceraldehyde 3-phosphate. D-Fructose 1,6-bisphosphate <=> Glycerone phosphate + D-Glyceraldehyde 3-phosphate (R01068, EC 4.1.2.13). Catalysed by fructose-bisphosphate aldolase, class I: KEF85_08195; fructose-bisphosphate aldolase, class II: fba (KEF85_03045), fbaA (KEF85_12810).
- D-Glyceraldehyde 3-phosphate <=> Glycerone phosphate (R01015, EC 5.3.1.1). Catalysed by triosephosphate isomerase (TIM): tpiA (KEF85_10595).
- D-Fructose 1-phosphate <=> Glycerone phosphate + D-Glyceraldehyde (R02568, EC 4.1.2.13). Catalysed by fructose-bisphosphate aldolase, class I: KEF85_08195; fructose-bisphosphate aldolase, class II: fba, fbaA.

[Modules complete in this genome]
- GDP-L-Fuc biosynthesis, GDP-Man => GDP-L-Fuc (M01016)
- GDP-Man biosynthesis, Fru-6P => GDP-Man (M01000)
